Pathway: Cobalamin transport and metabolism - Herbaspirillum sp. meg3
KEGG pathway hee04980
Organism: Herbaspirillum sp. meg3 (Prokaryotes > Bacteria > Betaproteobacteria > Herbaspirillum)
The steps and any description are KEGG's general ones. This genome's genes are matched to them by orthology.
Class: Organismal Systems > Digestive system

Interactions and regulation (reference wiring, genes placed by orthology)
Key: -> activation, -| inhibition, => induced expression, =| repressed expression, --- binding, -+- dissociation, ..> indirect effect, -/- lost interaction, ... state change.
hmeg3_04820 [MMAB] -> Cob(II)alamin (binding/association)

Genes
hmeg3_04820: ATP:cob(I)alamin adenosyltransferase [K00798; EC 2.5.1.17]
hmeg3_02540: methionine synthase [K00548; EC 2.1.1.13]
